# Caprolactam degradation - Qipengyuania xiapuensis
KEGG pathway qxi00930
Organism: Qipengyuania xiapuensis (Prokaryotes > Bacteria > Alphaproteobacteria > Qipengyuania)
Derived from the reference map by orthology, which does not show that the pathway is active here.
Only part of this genome's gene assignments is listed here.
Class: Metabolism > Xenobiotics biodegradation and metabolism

[Reactions]
Adipyl-CoA => 5-Carboxy-2-pentenoyl-CoA. Adipyl-CoA + FAD <=> 5-Carboxy-2-pentenoyl-CoA + FADH2 (R06943, EC 1.3.99.-). Catalysed by acyl-CoA dehydrogenase: K3162_06975.
5-Carboxy-2-pentenoyl-CoA => (3S)-3-Hydroxyadipyl-CoA. 5-Carboxy-2-pentenoyl-CoA + H2O <=> (3S)-3-Hydroxyadipyl-CoA (R06942, EC 4.2.1.17). Catalysed by enoyl-CoA hydratase: K3162_10635.
